Alanine and aspartate metabolism in Intestinimonas massiliensis DSM 100417
Subsystem of AGORA2 Intestinimonas massiliensis DSM 100417, a genome-scale metabolic model of Intestinimonas massiliensis DSM 100417, version 2.01. It holds 9 reactions and 15 genes.
Reactions are grouped by the subsystem they have in other AGORA2 strains.

- L-alanine <-> D-alanine in the cytoplasm. Alanine Racemase (EC 5.1.1.1), encoded by BN2154_RS05350 or BN2154_RS02750 or BN2154_RS02960.
- 2 D-alanine + ATP -> ADP + D-Alanyl-D-alanine + H+ + phosphate in the cytoplasm. D-alanine--D-alanine ligase (EC 6.3.2.4), encoded by BN2154_RS05500.
- D-aspartate <-> L-aspartate in the cytoplasm. aspartase racemase (EC 5.1.1.13), encoded by BN2154_RS02960.
- L-aspartate + ATP + L-citrulline -> AMP + N(omega)-(L-Arginino)succinate + H+ + Diphosphate in the cytoplasm. Argininosuccinate Synthase (EC 6.3.4.5), encoded by BN2154_RS05285.
- N(omega)-(L-Arginino)succinate <-> L-arginine + Fumarate in the cytoplasm. Argininosuccinate Lyase (EC 4.3.2.1), encoded by BN2154_RS05290.
- L-aspartate + ATP + L-glutamine + H2O -> AMP + L-asparagine + L-glutamate + H+ + Diphosphate in the cytoplasm. Asparagine Synthase (Glutamine-Hydrolysing) (EC 6.3.5.4), encoded by BN2154_RS13415.
- L-asparagine + H2O -> L-aspartate + Ammonium in the cytoplasm. L-Asparagine Amidohydrolase / Cyanoamino Acid Metabolism / Nitrogen Metabolism Ec:3.5.1.1 Ec:3.5.1.38, encoded by BN2154_RS04135.
- L-aspartate + ATP + Ammonium -> AMP + L-asparagine + H+ + Diphosphate in the cytoplasm. asparagine synthetase (EC 6.3.1.1), encoded by BN2154_RS04320.
- 2-Oxoglutarate + L-aspartate <-> L-glutamate + Oxaloacetate in the cytoplasm. Aspartate Transaminase (EC 2.6.1.1), encoded by BN2154_RS12995 or BN2154_RS07595 or BN2154_RS01860 or BN2154_RS04580 or BN2154_RS04675 or BN2154_RS08305 or BN2154_RS04580 or BN2154_RS12995.